Organism: Solanum tuberosum
Source: MapMan bin assignment (PLAZA 5.0)

Stomatal closure signalling (1):
- LOC102600011 (calcium sensing receptor, chloroplastic)

MapMan bin: External stimuli response > drought
Identifier: 26.5
Parent bin: External stimuli response
Child terms with annotated genes: External stimuli response > drought > stomatal closure signalling (1)
